L-leucine degradation I

Organism: Olea europaea var. sylvestris
Source: Oeuropaea_sylvestrisCyc enzyme list, placed on PMN pathways by enzyme name (computationally predicted pathway/genome database)

Identifier: LEU-DEG2-PWY
Pathway class: L-leucine Degradation
Evidence in the reference record: computational

Summary (from the reference record of this pathway):
In plants the branched-chain amino acids, leucine, isoleucine and valine, can be broken down. The end products of the catabolic pathways, acetyl-CoA, propionyl-CoA and acetoacetate, enter the TCA cycle to generate energy. The branched-chain amino acids promote their own degradations, but only during seed germination, senescence, or under sugar starvation. It suggests the degradation pathways provide alternative carbon sources for the plant during severe conditions. In addition, the branched-chain amino acids and their derived alpha-keto acids are cytotoxic. Thus the degradation pathways may be an important detoxification mechanism to prevent their build-up. Degradation of the three branched-chain amino acids shares the same enzymes for the initial steps. All the Arabidopsis enzymes for leucine degradation have been detected in mitochondria [PMID 14764908], suggesting a mitochondrial location of the pathway. A few later step enzymes for isoleucine and valine degradation were not detected in this organelle. Rather, they were found in peroxisomes. It is possible that the degradation of isoleucine and valine spans mitochondria and peroxisomes in Arabidopsis [PMID 14764908]. In some other plants including mung bean and sunflower, isolated peroxisomes can convert labeled branched-chain amino acids to propionyl- and acetyl-CoAs. It indicates peroxisomes could be the sole location of branched-chain amino acid degradation pathways in certain species [PMID 16666252, 16667190].

Steps:
1. L-leucine + 2-oxoglutarate <=> L-glutamate + 4-methyl-2-oxopentanoate (EC 2.6.1.6, 2.6.1.42; BRANCHED-CHAINAMINOTRANSFERLEU-RXN)
   enzyme: leucine transaminase, encoded by Oeu064147.1, Oeu061536.1, Oeu013350.1, Oeu013351.1, Oeu012095.1, Oeu049789.1, Oeu061810.1, Oeu013074.1, Oeu056721.1, Oeu049181.1, Oeu033520.1, Oeu056720.1
2. 4-methyl-2-oxopentanoate + coenzyme A + NAD+ => isovaleryl-CoA + CO2 + NADH (EC 1.2.1.25; 2KETO-4METHYL-PENTANOATE-DEHYDROG-RXN)
   no enzyme is linked to this step in the database
3. isovaleryl-CoA + an oxidized electron-transfer flavoprotein + H+ => 3-methylcrotonyl-CoA + a reduced electron-transfer flavoprotein (EC 1.3.8.4; RXN0-2301)
   enzyme: isovaleryl-CoA dehydrogenase, encoded by Oeu059100.1
4. 3-methylcrotonyl-CoA + hydrogen carbonate + ATP => 3-methylglutaconyl-CoA + ADP + phosphate + H+ (EC 6.4.1.4; METHYLCROTONYL-COA-CARBOXYLASE-RXN)
   enzyme: 3-methylcrotonyl-CoA carboxylase, encoded by Oeu007292.2, Oeu042831.1
5. H2O + 3-methylglutaconyl-CoA => (S)-3-hydroxy-3-methylglutaryl-CoA (EC 4.2.1.18; METHYLGLUTACONYL-COA-HYDRATASE-RXN)
   enzyme: methylglutaconyl-CoA hydratase, encoded by Oeu017569.2, Oeu017039.1
6. (S)-3-hydroxy-3-methylglutaryl-CoA => acetoacetate + acetyl-CoA (EC 4.1.3.4; HYDROXYMETHYLGLUTARYL-COA-LYASE-RXN)
   enzyme: hydroxymethylglutaryl-CoA lyase, encoded by Oeu024610.1, Oeu025914.1

Genes (19): Oeu064147.1, Oeu061536.1, Oeu013350.1, Oeu013351.1, Oeu012095.1, Oeu049789.1, Oeu061810.1, Oeu013074.1, Oeu056721.1, Oeu049181.1, Oeu033520.1, Oeu056720.1, Oeu059100.1, Oeu007292.2, Oeu042831.1, Oeu017569.2, Oeu017039.1, Oeu024610.1, Oeu025914.1
